Organism: Planococcus salinus. Proteins placed by automatic annotation (unreviewed entries).

Sub-pathway: UDP from UMP (UMPK route)
Step 1 of 1: UMP kinase (EC 2.7.4.22). Genes: pyrH (EEX84_04060, A0A3M8PA68)
  UMP + ATP = UDP + ADP [RHEA:24400]

Sub-pathway: CTP from UDP
Step 2 of 2: CTP synthase (glutamine hydrolyzing) (EC 6.3.4.2). Genes: pyrG (EEX84_05200, A0A3M8P8K6)
  UTP + L-glutamine + ATP + H2O = CTP + L-glutamate + ADP + phosphate + 2 H(+) [RHEA:26426]
  UTP + NH4(+) + ATP = CTP + ADP + phosphate + 2 H(+) [RHEA:16597]
  L-glutamine + H2O = L-glutamate + NH4(+) [RHEA:15889]

Pathway: CTP biosynthesis via de novo pathway (pyrimidine metabolism) in Planococcus salinus.
